Organism: Prunella fulvescens. Proteins placed by automatic annotation (unreviewed entries).

Sub-pathway: 7,8-dihydroneopterin triphosphate from GTP
Step 1 of 1: GTP cyclohydrolase I (EC 3.5.4.16). Genes: Gch1 (PRUFUL_R09057, A0A7L2ZXU8)
  GTP + H2O = 7,8-dihydroneopterin 3'-triphosphate + formate + H(+) [RHEA:17473]

Pathway: 7,8-dihydroneopterin triphosphate biosynthesis (cofactor biosynthesis) in Prunella fulvescens.
